A KEGG organism pathway
Organism: Balaenoptera acutorostrata scammoni (minke whale) (Eukaryotes > Animals > Mammals > Artiodactyla)
Genes are placed on KEGG's reference pathway by orthology. The organism may not use every step.

## Interactions and regulation (reference wiring, genes placed by orthology)
* L-Glutamate activates GRIA1 group (GRIA1, GRIA2, GRIA3, GRIA4) and GRM5.
* GRM5 activates GNAQ.
* GNAQ activates PLCB4 group (PLCB4, PLCB3, PLCB2, PLCB1).
* PLCB4 group activates Diacylglycerol.
* Diacylglycerol activates PRKCA/PRKCB/PRKCG.
* D-myo-Inositol 1,4,5-trisphosphate activates ITPR1/ITPR2/ITPR3.
* Calcium cation activates PRKCA/PRKCB/PRKCG.
* 2-Arachidonoylglycerol activates CNR1.
* CNR1 activates GNAI3 group (GNAI3, GNAI2, GNAI1, GNAO1, GNB1, GNB2, GNB3, GNB4, GNB5, GNG2, GNG4, GNG5, GNG7, GNG8, GNG11, GNG12, GNG13, GNGT1, LOC103000822, LOC114237263, LOC114238276).
* GNAI3 group activates KCNJ3 group (KCNJ3, KCNJ6, KCNJ9, KCNJ5) and MAPK1 group (MAPK1, MAPK3, MAPK8, MAPK9, MAPK10, MAPK13, MAPK14, MAPK11, MAPK12, 102999798 [P38]).
* GNAI3 group inhibits CACNA1A/CACNA1B and ADCY1 group (ADCY1, ADCY2, ADCY3, ADCY4, ADCY5, ADCY6, ADCY7, ADCY8, ADCY9).
* Anandamide activates CNR1.
* ADCY1 group activates 3',5'-Cyclic AMP.
* 3',5'-Cyclic AMP activates PRKACA/PRKACB.
* 2-Arachidonoylglycerol is linked to CNR1 (relation type not given).
* CNR1 is linked to GNAI3 group (relation type not given).
* GNAI3 group is linked to ADCY1 group (relation type not given).
* ADCY1 group is linked to 3',5'-Cyclic AMP (relation type not given).
* 3',5'-Cyclic AMP is linked to PRKACA/PRKACB (relation type not given).
* PRKACA/PRKACB inhibits NDUFV1 group (NDUFV1, NDUFV2, NDUFV3, NDUFA2, NDUFA3, COXFA4, COXFA4L2, NDUFA5, NDUFA6, NDUFA7, NDUFA8, NDUFA9, NDUFA10, NDUFAB1, NDUFA11, NDUFA12, NDUFA13, NDUFB1, NDUFB2, NDUFB3, NDUFB4, NDUFB5, NDUFB6, NDUFB7, NDUFB8, NDUFB9, NDUFB10, NDUFB11, NDUFS1, NDUFS2, NDUFS3, NDUFS4, NDUFS5, NDUFS6, NDUFS7, NDUFS8, NDUFC1, NDUFC2, 103001609 [NDUFAB1], 103017454 [NDUFB2]).
* Anandamide is linked to CNR1 (relation type not given).

## Genes
* MGLL (103013726): monoglyceride lipase [K01054; EC 3.1.1.23]
* PRKCA (103004532): protein kinase C alpha [K02677; EC 2.7.11.13]
* NDUFS1 (103020178): NADH:ubiquinone oxidoreductase core subunit S1 [K03934; EC 7.1.1.2]
* NDUFS2 (103013023): NADH:ubiquinone oxidoreductase core subunit S2 [K03935; EC 7.1.1.2]
* NDUFS3 (103002843): NADH:ubiquinone oxidoreductase core subunit S3 [K03936; EC 7.1.1.2]
* NDUFS4 (103018097): NADH:ubiquinone oxidoreductase subunit S4 [K03937]
* NDUFS5 (103014501): NADH:ubiquinone oxidoreductase subunit S5 [K03938]
* NDUFS6 (103001627): NADH:ubiquinone oxidoreductase subunit S6 [K03939]
* NDUFS7 (102999358): NADH:ubiquinone oxidoreductase core subunit S7 [K03940; EC 7.1.1.2]
* NDUFS8 (103006544): NADH:ubiquinone oxidoreductase core subunit S8 [K03941; EC 7.1.1.2]
* NDUFV1 (103003730): NADH:ubiquinone oxidoreductase core subunit V1 [K03942; EC 7.1.1.2]
* NDUFV2 (103018290): NADH:ubiquinone oxidoreductase core subunit V2 [K03943; EC 7.1.1.2]
* NDUFV3 (103020190): NADH:ubiquinone oxidoreductase subunit V3 [K03944]
* NDUFA2 (103002082): NADH:ubiquinone oxidoreductase subunit A2 [K03946]
* NDUFA3 (103016522): NADH:ubiquinone oxidoreductase subunit A3 [K03947]
* COXFA4 (103008316): NDUFA4, mitochondrial complex associated [K03948]
* COXFA4L2 (103012877): NDUFA4, mitochondrial complex associated like 2 [K03948]
* NDUFA5 (103012110): NADH dehydrogenase [ubiquinone] 1 alpha subcomplex subunit 5-like [K03949]
* NDUFA6 (103006826): NADH:ubiquinone oxidoreductase subunit A6 [K03950]
* NDUFA7 (103009458): NADH:ubiquinone oxidoreductase subunit A7 [K03951]
* NDUFA8 (103005817): NADH:ubiquinone oxidoreductase subunit A8 [K03952]
* NDUFA9 (102999953): NADH:ubiquinone oxidoreductase subunit A9 [K03953]
* NDUFA10 (103007690): NADH:ubiquinone oxidoreductase subunit A10 [K03954]
* 103001609: acyl carrier protein, mitochondrial-like [K03955]
* NDUFAB1 (103003298): NADH:ubiquinone oxidoreductase subunit AB1 [K03955]
* NDUFA11 (103005308): NADH:ubiquinone oxidoreductase subunit A11 [K03956]
* NDUFB1 (103016811): uncharacterized LOC103016811 [K03957]
* NDUFB2 (103009696): NADH:ubiquinone oxidoreductase subunit B2 [K03958]
* 103017454: NADH dehydrogenase [ubiquinone] 1 beta subcomplex subunit 2, mitochondrial-like [K03958]
* NDUFB3 (103001064): NADH:ubiquinone oxidoreductase subunit B3 [K03959]
* NDUFB4 (103021069): NADH:ubiquinone oxidoreductase subunit B4 [K03960]
* NDUFB5 (103000630): NADH:ubiquinone oxidoreductase subunit B5 [K03961]
* NDUFB6 (103021055): NADH:ubiquinone oxidoreductase subunit B6 [K03962]
* NDUFB7 (103020517): NADH:ubiquinone oxidoreductase subunit B7 [K03963]
* NDUFB8 (103011102): NADH:ubiquinone oxidoreductase subunit B8 [K03964]
* NDUFB9 (103012923): NADH:ubiquinone oxidoreductase subunit B9 [K03965]
* NDUFB10 (103000659): NADH:ubiquinone oxidoreductase subunit B10 [K03966]
* NDUFC1 (102999688): NADH:ubiquinone oxidoreductase subunit C1 [K03967]
* NDUFC2 (103013847): NADH:ubiquinone oxidoreductase subunit C2 [K03968]
* CNR1 (103012771): cannabinoid receptor 1 [K04277]
* CACNA1A (103007483): calcium voltage-gated channel subunit alpha1 A [K04344]
* PRKACA (103000011): protein kinase cAMP-activated catalytic subunit alpha [K04345; EC 2.7.11.11]
* PRKACB (103008319): protein kinase cAMP-activated catalytic subunit beta [K04345; EC 2.7.11.11]
* GNG12 (114236417): guanine nucleotide-binding protein G(I)/G(S)/G(O) subunit gamma-12 [K04347]
* MAPK1 (102999619): mitogen-activated protein kinase 1 [K04371; EC 2.7.11.24]
* MAPK3 (103002590): mitogen-activated protein kinase 3 [K04371; EC 2.7.11.24]
* MAPK8 (102997603): mitogen-activated protein kinase 8 [K04440; EC 2.7.11.24]
* MAPK9 (103007019): mitogen-activated protein kinase 9 [K04440; EC 2.7.11.24]
* MAPK10 (103008728): mitogen-activated protein kinase 10 [K04440; EC 2.7.11.24]
* 102999798: mitogen-activated protein kinase 12-like [K04441; EC 2.7.11.24]
* MAPK13 (103002378): mitogen-activated protein kinase 13 [K04441; EC 2.7.11.24]
* MAPK14 (103008537): mitogen-activated protein kinase 14 [K04441; EC 2.7.11.24]
* MAPK11 (103009561): p38 MAP kinase [K04441; EC 2.7.11.24]
* MAPK12 (103009947): mitogen-activated protein kinase 12 [K04441; EC 2.7.11.24]
* GNAO1 (103011674): G protein subunit alpha o1 [K04534]
* GNB1 (103006513): G protein subunit beta 1 [K04536]
* GNB2 (103000308): G protein subunit beta 2 [K04537]
* GNB4 (103001811): G protein subunit beta 4 [K04538]
* GNB5 (103000160): G protein subunit beta 5 [K04539]
* GNG4 (103019275): G protein subunit gamma 4 [K04541]
* LOC103000822 (103000822): guanine nucleotide-binding protein G(I)/G(S)/G(O) subunit gamma-5 [K04542]
* GNG5 (103010553): guanine nucleotide-binding protein G(I)/G(S)/G(O) subunit gamma-5 [K04542]
* LOC114237263 (114237263): guanine nucleotide-binding protein G(I)/G(S)/G(O) subunit gamma-5 [K04542]
* LOC114238276 (114238276): guanine nucleotide-binding protein G(I)/G(S)/G(O) subunit gamma-5 [K04542]
* GNG7 (103017244): G protein subunit gamma 7 [K04543]
* GNG8 (102997635): G protein subunit gamma 8 [K04544]
* GNG11 (103007358): G protein subunit gamma 11 [K04546]
* GNG13 (103016707): G protein subunit gamma 13 [K04547]
* GNGT1 (103007657): G protein subunit gamma transducin 1 [K04548]
* GRM5 (103017209): glutamate metabotropic receptor 5 [K04604]
* GNAI3 (103008589): G protein subunit alpha i3 [K04630]
* GNAI2 (103010531): G protein subunit alpha i2 [K04630]
* GNAI1 (103017385): G protein subunit alpha i1 [K04630]
* GNAQ (103018216): G protein subunit alpha q [K04634]
* CACNA1B (103004988): calcium voltage-gated channel subunit alpha1 B [K04849]
* CACNA1C (103019389): calcium voltage-gated channel subunit alpha1 C [K04850]
* CACNA1D (103001906): calcium voltage-gated channel subunit alpha1 D [K04851]
* CACNA1F (102998540): calcium voltage-gated channel subunit alpha1 F [K04853]
* CACNA1S (103014409): calcium voltage-gated channel subunit alpha1 S [K04857]
* ITPR1 (103010644): inositol 1,4,5-trisphosphate receptor type 1 [K04958]
* ITPR2 (103018280): inositol 1,4,5-trisphosphate receptor type 2 [K04959]
* ITPR3 (102999302): inositol 1,4,5-trisphosphate receptor type 3 [K04960]
* KCNJ3 (103017653): potassium voltage-gated channel subfamily J member 3 [K04997]
* KCNJ5 (103005183): potassium voltage-gated channel subfamily J member 5 [K04999]
* KCNJ6 (103014208): potassium voltage-gated channel subfamily J member 6 [K05000]
* KCNJ9 (103007029): potassium voltage-gated channel subfamily J member 9 [K05002]
* GABRA1 (102999330): gamma-aminobutyric acid type A receptor alpha1 subunit [K05175]
* GABRA6 (102999781): gamma-aminobutyric acid type A receptor alpha6 subunit [K05175]
* GABRA3 (103003955): gamma-aminobutyric acid type A receptor alpha3 subunit [K05175]
* GABRA2 (103011249): gamma-aminobutyric acid type A receptor alpha2 subunit [K05175]
* GABRA5 (103011733): gamma-aminobutyric acid type A receptor alpha5 subunit [K05175]
* GABRA4 (103012320): gamma-aminobutyric acid type A receptor alpha4 subunit [K05175]
* GABRB2 (103001353): gamma-aminobutyric acid type A receptor beta2 subunit [K05181]
* GABRB3 (103011442): gamma-aminobutyric acid type A receptor beta3 subunit [K05181]
* GABRB1 (103012600): gamma-aminobutyric acid type A receptor beta1 subunit [K05181]
* GABRD (103005575): gamma-aminobutyric acid type A receptor delta subunit [K05184]
* GABRE (103006106): gamma-aminobutyric acid type A receptor epsilon subunit [K05185]
* GABRG2 (102998856): gamma-aminobutyric acid type A receptor gamma2 subunit [K05186]
* GABRG1 (103010962): gamma-aminobutyric acid type A receptor gamma1 subunit [K05186]
* GABRG3 (103014923): gamma-aminobutyric acid type A receptor gamma3 subunit [K05186]
* GABRP (103008888): gamma-aminobutyric acid type A receptor pi subunit [K05189]
* GABRR3 (103005557): gamma-aminobutyric acid type A receptor rho3 subunit [K05190]
* GABRR1 (103014826): gamma-aminobutyric acid type A receptor rho1 subunit [K05190]
* GABRR2 (103015463): gamma-aminobutyric acid type A receptor rho2 subunit [K05190]
* GABRQ (103001582): gamma-aminobutyric acid (GABA) A receptor, theta [K05192]
* GRIA1 (103002398): glutamate ionotropic receptor AMPA type subunit 1 [K05197]
* GRIA2 (103017187): glutamate ionotropic receptor AMPA type subunit 2 [K05198]
* GRIA3 (103003674): glutamate receptor 3 [K05199]
* GRIA4 (102999138): glutamate ionotropic receptor AMPA type subunit 4 [K05200]
* PLCB4 (102997432): phospholipase C beta 4 [K05858; EC 3.1.4.11]
* PLCB3 (103006361): phospholipase C beta 3 [K05858; EC 3.1.4.11]
* PLCB2 (103007077): phospholipase C beta 2 [K05858; EC 3.1.4.11]
* PLCB1 (103020805): phospholipase C beta 1 [K05858; EC 3.1.4.11]
* GNB3 (103008105): G protein subunit beta 3 [K07825]
* GNG2 (103004854): G protein subunit gamma 2 [K07826]
* ADCY1 (102998650): adenylate cyclase 1 [K08041; EC 4.6.1.1]
* ADCY2 (103020085): adenylate cyclase 2 [K08042; EC 4.6.1.1]
* ADCY3 (103020845): adenylate cyclase 3 [K08043; EC 4.6.1.1]
* ADCY4 (103005549): adenylate cyclase 4 [K08044; EC 4.6.1.1]
* ADCY5 (103006764): adenylate cyclase 5 [K08045; EC 4.6.1.1]
* ADCY6 (103014094): adenylate cyclase 6 [K08046; EC 4.6.1.1]
* ADCY7 (102997912): adenylate cyclase 7 [K08047; EC 4.6.1.1]
* ADCY8 (103019172): adenylate cyclase 8 [K08048; EC 4.6.1.1]
* ADCY9 (103016058): adenylate cyclase 9 [K08049; EC 4.6.1.1]
* NDUFB11 (103001938): NADH:ubiquinone oxidoreductase subunit B11 [K11351]
* NDUFA12 (103014946): NADH:ubiquinone oxidoreductase subunit A12 [K11352]
* NDUFA13 (103017626): NADH:ubiquinone oxidoreductase subunit A13 [K11353]
* PTGS2 (102999195): prostaglandin-endoperoxide synthase 2 [K11987; EC 1.14.99.1]
* SLC17A8 (103001035): solute carrier family 17 member 8 [K12302]
* SLC17A7 (103002238): solute carrier family 17 member 7 [K12302]
* SLC17A6 (103011040): solute carrier family 17 member 6 [K12302]
* ABHD6 (103019625): abhydrolase domain containing 6 [K13700; EC 3.1.1.23]
* DAGLB (103008282): diacylglycerol lipase beta [K13806; EC 3.1.1.116]
* DAGLA (103009866): diacylglycerol lipase alpha [K13806; EC 3.1.1.116]
* NAPEPLD (103008372): N-acyl phosphatidylethanolamine phospholipase D [K13985; EC 3.1.4.54]
* SLC32A1 (103019095): solute carrier family 32 member 1 [K15015]
* RIMS1 (103009541): regulating synaptic membrane exocytosis 1 [K15291]
* FAAH (103004815): fatty acid amide hydrolase [K15528; EC 3.5.1.99]
* PRKCB (103012542): protein kinase C beta [K19662; EC 2.7.11.13]
* PRKCG (103017540): protein kinase C gamma [K19663; EC 2.7.11.13]

The pathway described above: Retrograde endocannabinoid signaling - Balaenoptera acutorostrata scammoni (minke whale)
KEGG pathway bacu04723
Class: Organismal Systems > Nervous system

Endogenous cannabinoids (endocannabinoids) serve as retrograde messengers at synapses in various regions of the brain. The family of endocannabinoids includes at least five derivatives of arachidonic acid; the two best characterized are arachydonoyl ethanolamide (anandamide, AEA) and 2-arachydonoil glycerol (2AG). They are released from postsynaptic neurons upon postsynaptic depolarization and/or receptor activation. The released endocannabinoids then activate the CB1 receptors (CB1R) at presynaptic terminals and suppress the release of inhibitory transmitter GABA (depolarization-induced suppression of inhibition, DSI) or excitatory transmitter glutamate (depolarization-induced suppression of excitation, DSE) by inhibiting Ca2+ channels. Besides the well-known expression of the CB1R in the plasma membrane, this receptor is also present in mitochondrial membranes, where it reduces the mitochondrial respiration and contributes to DSI. Whereas DSI and DSE result in short-term synaptic plasticity, endocannabinoids also mediate long-term synaptic changes (eCB-LTD). Persistent activation of CB1 receptors over a period of minutes triggers eCB-LTD by a RIM1alpha-dependent mechanism.
